Organism: Hansschlegelia quercus. Proteins placed by automatic annotation (unreviewed entries).

Member: enoyl-[acyl-carrier-protein] reductase (NADH) (EC 1.3.1.9). Genes: fabI (EYR15_08190, A0A4Q9GIB3), fabI (EYR15_00425, A0A4V2JEC3)
  a 2,3-saturated acyl-[ACP] + NAD(+) = a (2E)-enoyl-[ACP] + NADH + H(+) [RHEA:10240]
Member: beta-ketoacyl-[acyl-carrier-protein] synthase III (EC 2.3.1.180). Genes: fabH (EYR15_06100, A0A4Q9GNP8)
  malonyl-[ACP] + acetyl-CoA + H(+) = 3-oxobutanoyl-[ACP] + CO2 + CoA [RHEA:12080]
Member: 3-hydroxyacyl-[acyl-carrier-protein] dehydratase (EC 4.2.1.59); trans-2-decenoyl-[acyl-carrier-protein] isomerase (EC 5.3.3.14). Genes: fabA (EYR15_08180, A0A4V2JE39)
  a (3R)-hydroxyacyl-[ACP] = a (2E)-enoyl-[ACP] + H2O [RHEA:13097]
  (3R)-hydroxydecanoyl-[ACP] = (2E)-decenoyl-[ACP] + H2O [RHEA:41860]
  (2E)-decenoyl-[ACP] = (3Z)-decenoyl-[ACP] [RHEA:23568]
Member: 3-oxoacyl-[acyl-carrier-protein] reductase (EC 1.1.1.100). Genes: fabG (EYR15_05120, A0A4Q9GQE9)
  a (3R)-hydroxyacyl-[ACP] + NADP(+) = a 3-oxoacyl-[ACP] + NADPH + H(+) [RHEA:17397]
Member: beta-ketoacyl-[acyl-carrier-protein] synthase I (EC 2.3.1.41); beta-ketoacyl-[acyl-carrier-protein] synthase II (EC 2.3.1.179). Genes: fabF (EYR15_05130, A0A4Q9GJC8)
  a fatty acyl-[ACP] + malonyl-[ACP] + H(+) = a 3-oxoacyl-[ACP] + holo-[ACP] + CO2 [RHEA:22836]
  (9Z)-hexadecenoyl-[ACP] + malonyl-[ACP] + H(+) = 3-oxo-(11Z)-octadecenoyl-[ACP] + holo-[ACP] + CO2 [RHEA:55040]
Other members. Genes: accB (EYR15_04815, A0A4Q9GJB3), acpP (EYR15_05125, A0A4Q9GLF2)

Pathway: fatty acid biosynthesis (lipid metabolism) in Hansschlegelia quercus.
